Naphthalene degradation in Photorhabdus asymbiotica subsp. asymbiotica (strain ATCC 43949 / 3105-77)
Subsystem of Path2Models BMID000000140447, a genome-scale metabolic model of Photorhabdus asymbiotica subsp. asymbiotica (strain ATCC 43949 / 3105-77). It holds 2 reactions and 3 genes.
The model assigns no subsystems; reactions are grouped by the KEGG pathway of their KEGG reaction, so a group may be only a fragment of its pathway. Arrows are two-way because the pipeline did not curate directions.

- H(+) + NADH(2-) + 1-naphthaldehyde ⇌ (1-naphthyl)methanol + NAD(+) in the intracellular. 1-hydroxymethylnaphthalene:NAD+ oxidoreductase (EC 1.1.1.1), encoded by PAU_02030 or PAU_02881 or PAU_03905.
- H(+) + NADH(2-) + 2-naphthaldehyde ⇌ (2-naphthyl)methanol + NAD(+) in the intracellular. (2-naphthyl)methanol:NAD+ oxidoreductase (EC 1.1.1.1, 1.1.1.90), encoded by PAU_02030 or PAU_02881 or PAU_03905.